A KEGG organism pathway
Organism: Candidatus Planktophila versatilis (Prokaryotes > Bacteria > Actinomycetota > Planktophila)
Genes are placed on KEGG's reference pathway by orthology. The organism may not use every step.

Reaction sequence 1:
1. GDP-mannose => GDP-4-dehydro-6-deoxy-D-mannose. GDP-mannose <=> GDP-4-dehydro-6-deoxy-D-mannose + H2O (R00888, EC 4.2.1.47). Catalysed by GDPmannose 4,6-dehydratase: A1sIA79_06280.
2. GDP-4-dehydro-6-deoxy-D-mannose => GDP-L-fucose. GDP-L-fucose + NADP+ <=> GDP-4-dehydro-6-deoxy-D-mannose + NADPH + H+ (R05692, EC 1.1.1.271). Catalysed by GDP-L-fucose synthase: A1sIA79_06285.

Reaction sequence 2 (genes listed for only part of it):
1. D-Glucose 1-phosphate => dTDP-glucose. dTTP + D-Glucose 1-phosphate <=> Diphosphate + dTDP-glucose (R02328, EC 2.7.7.24). Catalysed by glucose-1-phosphate thymidylyltransferase: A1sIA79_00155.
2. dTDP-glucose => dTDP-4-oxo-6-deoxy-D-glucose. dTDP-glucose <=> dTDP-4-oxo-6-deoxy-D-glucose + H2O (R06513, EC 4.2.1.46). Catalysed by dTDP-glucose 4,6-dehydratase: A1sIA79_00150.
3. dTDP-4-oxo-6-deoxy-D-glucose <=> dTDP-4-dehydro-beta-L-rhamnose (R06514, EC 5.1.3.13). Catalysed by dTDP-4-dehydrorhamnose 3,5-epimerase: A1sIA79_00145.
4. dTDP-4-dehydro-beta-L-rhamnose => dTDP-L-rhamnose. Reaction R02777. No gene is listed for this step.

Further reactions:
* UDP-glucose => UDP-glucuronate. UDP-glucose + H2O + 2 NAD+ <=> UDP-glucuronate + 2 NADH + 2 H+ (R00286, EC 1.1.1.22). Catalysed by UDPglucose 6-dehydrogenase: A1sIA79_05040.
* UDP-N-acetyl-alpha-D-glucosamine => UDP-N-acetyl-2-amino-2-deoxy-D-glucuronate. UDP-N-acetyl-alpha-D-glucosamine + 2 NAD+ + H2O <=> UDP-N-acetyl-2-amino-2-deoxy-D-glucuronate + 2 NADH + 2 H+ (R00421, EC 1.1.1.136). Catalysed by UDP-N-acetyl-D-glucosamine dehydrogenase: A1sIA79_00240.
* N-Acetyl-alpha-D-glucosamine 1-phosphate => UDP-N-acetyl-alpha-D-glucosamine. UTP + N-Acetyl-alpha-D-glucosamine 1-phosphate <=> Diphosphate + UDP-N-acetyl-alpha-D-glucosamine (R00416, EC 2.7.7.23). Catalysed by bifunctional UDP-N-acetylglucosamine pyrophosphorylase / glucosamine-1-phosphate N-acetyltransferase: A1sIA79_00565.

Other genes on the map:
* A1sIA79_00110: UDP-glucose 4-epimerase [K01784; EC 5.1.3.2]
* A1sIA79_00255: UDP-glucose 4-epimerase [K01784; EC 5.1.3.2]
* A1sIA79_00165: UDP-glucuronate 4-epimerase [K08679; EC 5.1.3.6]
* A1sIA79_03595: mannose-6-phosphate isomerase [K01809; EC 5.3.1.8]
* A1sIA79_04865: phosphomannomutase [K01840; EC 5.4.2.8]
* A1sIA79_05085: phosphomannomutase [K01840; EC 5.4.2.8]

The pathway described above: O-Antigen nucleotide sugar biosynthesis - Candidatus Planktophila versatilis
KEGG pathway pvs00541
Class: Metabolism > Glycan biosynthesis and metabolism

Modules complete in this genome:
* GDP-L-Fuc biosynthesis, GDP-Man => GDP-L-Fuc (M01016)
